A KEGG organism pathway
Organism: Pongo pygmaeus (Bornean orangutan) (Eukaryotes > Animals > Mammals > Primates)
Derived from the reference map by orthology, which does not show that the pathway is active here.

[Reactions]
* 3-Methyl-2-oxobutanoic acid => L-Valine. L-Valine + 2-Oxoglutarate <=> 3-Methyl-2-oxobutanoic acid + L-Glutamate (R01214, EC 2.6.1.42). Catalysed by branched-chain amino acid aminotransferase: BCAT1 (129009712), BCAT2 (129021132).
* (S)-3-Methyl-2-oxopentanoic acid => L-Isoleucine. L-Isoleucine + 2-Oxoglutarate <=> (S)-3-Methyl-2-oxopentanoic acid + L-Glutamate (R02199, EC 2.6.1.42). Catalysed by branched-chain amino acid aminotransferase: BCAT1, BCAT2.
* L-Threonine => 2-Oxobutanoate. L-Threonine <=> 2-Oxobutanoate + Ammonia (R00996, EC 4.3.1.19). Catalysed by L-serine/L-threonine ammonia-lyase: SDS (129010063), SDSL (129010064).
* L-Leucine <=> 4-Methyl-2-oxopentanoate. L-Leucine + 2-Oxoglutarate <=> 4-Methyl-2-oxopentanoate + L-Glutamate (R01090, EC 2.6.1.42). Catalysed by branched-chain amino acid aminotransferase: BCAT1, BCAT2.

This pathway is Valine, leucine and isoleucine biosynthesis - Pongo pygmaeus (Bornean orangutan).
KEGG pathway ppyg00290
Class: Metabolism > Amino acid metabolism
